One subsystem of 16bestgem Fucus serratus MALE, a genome-scale metabolic model of Fucus serratus: 9 reactions and 84 genes.

1. 2-Phospho-D-glycerate hydro-lyase
   2-phospho-D-glycerate ⇌ phosphoenolpyruvate + H2O  (cytosol)
   Genes: (F_serratus_M_contig61_16826_1) or (F_serratus_M_contig470_14143_1) or (F_serratus_M_contig927_20651_1) or (F_serratus_M_contig201_6053_1)

2. PEP carboxylase
   phosphoenolpyruvate + hydrogencarbonate → phosphate + oxaloacetate  (cytosol)
   Genes: (F_serratus_M_contig6776_17793_1 and F_serratus_M_contig580_16274_1 and F_serratus_M_contig1561_3765_1) or (F_serratus_M_contig124_1838_1)

3. ATP:pyruvate O2-phosphotransferase
   H+ + phosphoenolpyruvate + ADP → pyruvate + ATP  (cytosol)
   Genes: (F_serratus_M_contig78_19041_1) or (F_serratus_M_contig1294_2165_1) or (F_serratus_M_contig470_14142_1) or (F_serratus_M_contig213_6602_1)

4. Pyruvate:carbon-dioxide ligase (ADP-forming)
   pyruvate + hydrogencarbonate + ATP → H+ + oxaloacetate + ADP + phosphate  (cytosol)
   Genes: (F_serratus_M_contig1622_4120_1) or (F_serratus_M_contig261_8399_1)

5. 2-Phospho-D-glycerate 2,3-phosphomutase
   2-phospho-D-glycerate ⇌ 3-phospho-D-glycerate  (cytosol)
   Genes: (F_serratus_M_contig12_1545_1 and F_serratus_M_contig847_19848_1) or (F_serratus_M_contig12_1545_1) or (F_serratus_M_contig513_15061_1) or (F_serratus_M_contig495_14664_1) or (F_serratus_M_contig23_7223_1) or (F_serratus_M_contig2298_7178_1) or (F_serratus_M_contig418_12913_1) or (F_serratus_M_contig1247_1872_1) or (F_serratus_M_contig5075_14965_1) or (F_serratus_M_contig786_19121_1) or (F_serratus_M_contig3503_11248_1)

6. 1,6-Diphosphofructose aldolase
   β-D-fructofuranose 1,6-bisphosphate ⇌ D-glyceraldehyde 3-phosphate + glycerone phosphate  (cytosol)
   Genes: (F_serratus_M_contig446_13576_1) or (F_serratus_M_contig558_15855_1) or (F_serratus_M_contig430_13212_1) or (F_serratus_M_contig853_19918_1) or (F_serratus_M_contig221_6890_1) or (F_serratus_M_contig1510_3532_1 and F_serratus_M_contig685_17904_1) or (F_serratus_M_contig344_11020_1 and F_serratus_M_contig4690_14108_1) or (F_serratus_M_contig961_20949_1) or (F_serratus_M_contig1625_4138_1) or (F_serratus_M_contig3_9730_1) or (F_serratus_M_contig221_6890_1 and F_serratus_M_contig344_11020_1 and F_serratus_M_contig4690_14108_1) or (F_serratus_M_contig137_2726_1)

7. D-Glyceraldehyde-3-phosphate ketol-isomerase
   D-glyceraldehyde 3-phosphate ⇌ glycerone phosphate  (cytosol)
   Genes: (F_serratus_M_contig1217_1691_1 and F_serratus_M_contig5193_15217_1) or (F_serratus_M_contig3443_11042_1) or (F_serratus_M_contig79_19153_1) or (F_serratus_M_contig1389_2794_1)

8. beta-D-Glucose 6-phosphate ketol-isomerase
   α-D-glucose 6-phosphate ⇌ β-D-fructofuranose 6-phosphate  (cytosol)
   Genes: (F_serratus_M_contig439_13421_1) or (F_serratus_M_contig604_16721_1) or (F_serratus_M_contig71_18296_1) or (F_serratus_M_contig22_6839_1) or (F_serratus_M_contig604_16721_1 and F_serratus_M_contig439_13421_1)

9. Carbonic acid hydro-lyase
   hydrogencarbonate + H+ ⇌ CO2 + H2O  (cytosol)
   Genes: (F_serratus_M_contig7365_18605_1 and F_serratus_M_contig759_18840_1 and F_serratus_M_contig759_18841_1) or (F_serratus_M_contig1007_168_1 and F_serratus_M_contig2867_9202_1 and F_serratus_M_contig1730_4661_1 and F_serratus_M_contig3020_9828_1 and F_serratus_M_contig2452_7805_1 and F_serratus_M_contig4870_14508_1 and F_serratus_M_contig1730_4660_1 and F_serratus_M_contig6498_17453_1 and F_serratus_M_contig1164_1354_1 and F_serratus_M_contig1457_3231_1 and F_serratus_M_contig5189_15197_1) or (F_serratus_M_contig225_7042_1) or (F_serratus_M_contig3611_11544_1) or (F_serratus_M_contig3963_12317_1 and F_serratus_M_contig6820_17880_1 and F_serratus_M_contig2971_9602_1 and F_serratus_M_contig360_11515_1 and F_serratus_M_contig535_15438_1 and F_serratus_M_contig535_15437_1 and F_serratus_M_contig889_20262_1 and F_serratus_M_contig3368_10782_1 and F_serratus_M_contig2971_9601_1 and F_serratus_M_contig2971_9599_1 and F_serratus_M_contig535_15439_1 and F_serratus_M_contig2475_7873_1 and F_serratus_M_contig360_11516_1 and F_serratus_M_contig889_20260_1 and F_serratus_M_contig263_8450_1 and F_serratus_M_contig3027_9836_1 and F_serratus_M_contig225_7038_1 and F_serratus_M_contig225_7042_1 and F_serratus_M_contig889_20261_1 and F_serratus_M_contig2897_9271_1) or (F_serratus_M_contig3963_12317_1 and F_serratus_M_contig6820_17880_1 and F_serratus_M_contig2971_9602_1 and F_serratus_M_contig360_11515_1 and F_serratus_M_contig535_15438_1 and F_serratus_M_contig535_15437_1 and F_serratus_M_contig889_20262_1 and F_serratus_M_contig3368_10782_1 and F_serratus_M_contig2971_9601_1 and F_serratus_M_contig2971_9599_1 and F_serratus_M_contig535_15439_1 and F_serratus_M_contig2475_7873_1 and F_serratus_M_contig360_11516_1 and F_serratus_M_contig889_20260_1 and F_serratus_M_contig263_8450_1 and F_serratus_M_contig3027_9836_1 and F_serratus_M_contig225_7038_1 and F_serratus_M_contig889_20261_1 and F_serratus_M_contig2897_9271_1) or (F_serratus_M_contig277_8905_1) or (F_serratus_M_contig759_18841_1 and F_serratus_M_contig759_18840_1 and F_serratus_M_contig7365_18605_1 and F_serratus_M_contig3611_11544_1) or (F_serratus_M_contig3963_12317_1) or (F_serratus_M_contig263_8450_1 and F_serratus_M_contig535_15438_1 and F_serratus_M_contig535_15437_1 and F_serratus_M_contig6820_17880_1 and F_serratus_M_contig535_15439_1) or (F_serratus_M_contig759_18840_1) or (F_serratus_M_contig889_20262_1) or (F_serratus_M_contig360_11515_1 and F_serratus_M_contig2971_9601_1 and F_serratus_M_contig3027_9836_1 and F_serratus_M_contig889_20261_1 and F_serratus_M_contig2475_7873_1) or (F_serratus_M_contig2971_9602_1 and F_serratus_M_contig3368_10782_1 and F_serratus_M_contig2971_9599_1 and F_serratus_M_contig360_11516_1 and F_serratus_M_contig889_20260_1 and F_serratus_M_contig2897_9271_1) or (F_serratus_M_contig2867_9202_1 and F_serratus_M_contig3020_9828_1) or (F_serratus_M_contig225_7038_1) or (F_serratus_M_contig2452_7805_1 and F_serratus_M_contig1730_4660_1 and F_serratus_M_contig4870_14508_1 and F_serratus_M_contig1164_1354_1 and F_serratus_M_contig1457_3231_1 and F_serratus_M_contig5189_15197_1) or (F_serratus_M_contig759_18841_1) or (F_serratus_M_contig468_14073_1)

Genes: F_serratus_M_contig61_16826_1, F_serratus_M_contig470_14143_1, F_serratus_M_contig927_20651_1, F_serratus_M_contig201_6053_1, F_serratus_M_contig12_1545_1, F_serratus_M_contig847_19848_1, F_serratus_M_contig513_15061_1, F_serratus_M_contig495_14664_1, F_serratus_M_contig23_7223_1, F_serratus_M_contig2298_7178_1, F_serratus_M_contig418_12913_1, F_serratus_M_contig1247_1872_1, F_serratus_M_contig5075_14965_1, F_serratus_M_contig786_19121_1, F_serratus_M_contig3503_11248_1, F_serratus_M_contig446_13576_1, F_serratus_M_contig558_15855_1, F_serratus_M_contig430_13212_1, F_serratus_M_contig853_19918_1, F_serratus_M_contig221_6890_1, F_serratus_M_contig1510_3532_1, F_serratus_M_contig685_17904_1, F_serratus_M_contig344_11020_1, F_serratus_M_contig4690_14108_1, F_serratus_M_contig961_20949_1, F_serratus_M_contig1625_4138_1, F_serratus_M_contig3_9730_1, F_serratus_M_contig137_2726_1, F_serratus_M_contig6776_17793_1, F_serratus_M_contig580_16274_1, F_serratus_M_contig1561_3765_1, F_serratus_M_contig124_1838_1, F_serratus_M_contig78_19041_1, F_serratus_M_contig1294_2165_1, F_serratus_M_contig470_14142_1, F_serratus_M_contig213_6602_1, F_serratus_M_contig439_13421_1, F_serratus_M_contig604_16721_1, F_serratus_M_contig71_18296_1, F_serratus_M_contig22_6839_1, F_serratus_M_contig1622_4120_1, F_serratus_M_contig261_8399_1, F_serratus_M_contig7365_18605_1, F_serratus_M_contig759_18840_1, F_serratus_M_contig759_18841_1, F_serratus_M_contig1007_168_1, F_serratus_M_contig2867_9202_1, F_serratus_M_contig1730_4661_1, F_serratus_M_contig3020_9828_1, F_serratus_M_contig2452_7805_1, F_serratus_M_contig4870_14508_1, F_serratus_M_contig1730_4660_1, F_serratus_M_contig6498_17453_1, F_serratus_M_contig1164_1354_1, F_serratus_M_contig1457_3231_1, F_serratus_M_contig5189_15197_1, F_serratus_M_contig225_7042_1, F_serratus_M_contig3611_11544_1, F_serratus_M_contig3963_12317_1, F_serratus_M_contig6820_17880_1, F_serratus_M_contig2971_9602_1, F_serratus_M_contig360_11515_1, F_serratus_M_contig535_15438_1, F_serratus_M_contig535_15437_1, F_serratus_M_contig889_20262_1, F_serratus_M_contig3368_10782_1, F_serratus_M_contig2971_9601_1, F_serratus_M_contig2971_9599_1, F_serratus_M_contig535_15439_1, F_serratus_M_contig2475_7873_1, F_serratus_M_contig360_11516_1, F_serratus_M_contig889_20260_1, F_serratus_M_contig263_8450_1, F_serratus_M_contig3027_9836_1, F_serratus_M_contig225_7038_1, F_serratus_M_contig889_20261_1, F_serratus_M_contig2897_9271_1, F_serratus_M_contig277_8905_1, F_serratus_M_contig468_14073_1, F_serratus_M_contig1217_1691_1, F_serratus_M_contig5193_15217_1, F_serratus_M_contig3443_11042_1, F_serratus_M_contig79_19153_1, F_serratus_M_contig1389_2794_1

Subsystem: gluconeogenesis II (Methanobacterium thermoautotrophicum)